Organism: Methylobrevis pamukkalensis. Proteins placed by automatic annotation (unreviewed entries).

Sub-pathway: L-glutamate 5-semialdehyde from L-glutamate
Step 1 of 2: glutamate 5-kinase (EC 2.7.2.11). Genes: proB (A6302_00078, A0A1E3H9Z6)
  L-glutamate + ATP = L-glutamyl 5-phosphate + ADP [RHEA:14877]
Step 2 of 2: glutamate-5-semialdehyde dehydrogenase (EC 1.2.1.41). Genes: proA (A6302_00032, A0A1E3HAP9)
  L-glutamate 5-semialdehyde + phosphate + NADP(+) = L-glutamyl 5-phosphate + NADPH + H(+) [RHEA:19541]

Sub-pathway: L-proline from L-glutamate 5-semialdehyde
Step 1 of 1: pyrroline-5-carboxylate reductase (EC 1.5.1.2). Genes: proC_1 (A6302_01179, A0A1E3H5A9)
  L-proline + NADP(+) = (S)-1-pyrroline-5-carboxylate + NADPH + 2 H(+) [RHEA:14109]
  L-proline + NAD(+) = (S)-1-pyrroline-5-carboxylate + NADH + 2 H(+) [RHEA:14105]

Pathway: L-proline biosynthesis (amino-acid biosynthesis) in Methylobrevis pamukkalensis.
